MapMan bin: Protein biosynthesis > ribosome biogenesis > small ribosomal subunit (SSU) > SSU processome > pre-40S ribosomal subunit nuclear assembly > assembly factor (UTP7)
Species: Olea europaea
Database: MapMan bin assignment (PLAZA 5.0)
Identifier: 17.1.3.2.1.10
Parent bin: Protein biosynthesis > ribosome biogenesis > small ribosomal subunit (SSU) > SSU processome > pre-40S ribosomal subunit nuclear assembly

Genes assigned to this bin (1):
- Oeu027297.1
